Protein homeostasis > ubiquitin-proteasome system > membrane-associated protein degradation > lipid droplet-associated protein degradation (LDAD)
Hordeum vulgare, MapMan bin assignment (PLAZA 5.0)

Identifier: 19.2.4.4
Parent bin: Protein homeostasis > ubiquitin-proteasome system > membrane-associated protein degradation
Child terms with annotated genes: Protein homeostasis > ubiquitin-proteasome system > membrane-associated protein degradation > lipid droplet-associated protein degradation (LDAD) > substrate-to-CDC48 bridging factor (PUX10) (1)

Protein homeostasis > ubiquitin-proteasome system > membrane-associated protein degradation > lipid droplet-associated protein degradation (LDAD) > substrate-to-CDC48 bridging factor (PUX10) (1):
Horvu_MOREX_1H01G304400
